Organism: Brassica oleracea
Source: MapMan bin assignment (PLAZA 5.0)

Genes assigned to this bin (1):
- BolC8t50765H

MapMan bin: Solute transport > carrier-mediated transport > BART superfamily > BASS family > small solute transporter (BASS)
Identifier: 24.2.5.1.2
Parent bin: Solute transport > carrier-mediated transport > BART superfamily > BASS family
